Organism: Mus musculus (translated from human by orthology)
Evidence: text mining, prediction, high-throughput screens or automatic expansion of pathway diagrams; not curated as such by hand

Text-mined or predicted regulation:
- Bhlha15 (Class A basic helix-loop-helix protein 15) induces transcription of [this gene product] [ExTRI; PMID 23478405]
- Hnf1b (Hepatocyte nuclear factor 1-beta) induces transcription of [this gene product] [ExTRI; PMID 22529374]
- Neurog3 (Neurogenin-3) induces transcription of [this gene product] [ExTRI; PMID 22529374]
- Ptf1a (Pancreas transcription factor 1 subunit alpha) induces transcription of [this gene product] [ExTRI; PMID 22529374]
- Transcription factors without a cited paper, each regulates transcription of [this gene product]: Cebpa, Ctcf, E2f4, Egr1, Fos, Foxa1, Gata2, Gata3, Tfap2c [PAZAR, DoRothEA confidence D]; E2f1 [PAZAR, ReMap, DoRothEA confidence B]; Nrf1 [HOCOMOCO, ReMap, DoRothEA confidence C]

Target: Mib1
Identifier: Q80SY4
Protein name: E3 ubiquitin-protein ligase MIB1